Organism: Zostera marina
Source: MapMan bin assignment (PLAZA 5.0)

Genes assigned to this bin (1):
- Zosma01g00860

MapMan bin: Chromatin organisation > nucleosome remodeling > ETL1 chromatin remodeling complex > ATPase component Etl1
Identifier: 12.4.6.1
Parent bin: Chromatin organisation > nucleosome remodeling > ETL1 chromatin remodeling complex
